MapMan bin: DNA damage response > DNA damage sensing and signalling > DNA double-strand break response kinase (ATM)
Species: Spirodela polyrhiza
Database: MapMan bin assignment (PLAZA 5.0)
Identifier: 14.1.1
Parent bin: DNA damage response > DNA damage sensing and signalling

Genes assigned to this bin (1):
- Spipo19G0013700
